Target: Serpinb1a
Organism: Rattus norvegicus (translated from human by orthology)
Identifier: Q4G075
Protein name: Leukocyte elastase inhibitor A

Regulation collected from pathway and interaction resources:
1. Spi1 acts on Serpinb1a [SPIKE; PMID 10861849]
2. A0A0G2JSI8 regulates transcription of Serpinb1a [HTRIdb; PMID 20610535]
3. Foxp3 regulates transcription of Serpinb1a [HTRIdb; PMID 20554955]
4. Nfkb1 induces transcription of Serpinb1a [ARACNe-GTEx, TRRUST, DoRothEA confidence A; PMID 10861849]
5. Rela induces transcription of Serpinb1a [TRRUST, DoRothEA confidence D; PMID 10861849]
6. Sp1 (Transcription factor Sp1) induces transcription of Serpinb1a [ExTRI, HTRI, HTRIdb, DoRothEA confidence D; PMID 10861849]
7. Spi1 induces transcription of Serpinb1a [DoRothEA-A, ExTRI, HTRI, HTRIdb, PAZAR, RegNetwork, TFactS, TRED, DoRothEA confidence A; PMID 10861849]